# Valine, leucine and isoleucine biosynthesis - Rothia amarae
KEGG pathway rama00290
Organism: Rothia amarae (Prokaryotes > Bacteria > Actinomycetota > Rothia)
Genes are placed on KEGG's reference pathway by orthology. The organism may not use every step.
Only part of this genome's gene assignments is listed here.
Class: Metabolism > Amino acid metabolism

## Valine/isoleucine biosynthesis, pyruvate => valine / 2-oxobutanoate => isoleucine (module M00019, complete in this genome)
(1) Pyruvate => (S)-2-Acetolactate. (S)-2-Acetolactate + CO2 <=> 2 Pyruvate (R00226, EC 2.2.1.6). Catalysed by acetolactate synthase I/III small subunit: ilvN (IDM48_04985).
(2) (S)-2-Acetolactate <=> 3-Hydroxy-3-methyl-2-oxobutanoic acid (R05071, EC 1.1.1.86). Catalysed by ketol-acid reductoisomerase: ilvC (IDM48_04990).
(3) 3-Hydroxy-3-methyl-2-oxobutanoic acid <=> (R)-2,3-Dihydroxy-3-methylbutanoate. (R)-2,3-Dihydroxy-3-methylbutanoate + NADP+ <=> 3-Hydroxy-3-methyl-2-oxobutanoic acid + NADPH + H+ (R04440, EC 1.1.1.86). Catalysed by ketol-acid reductoisomerase: ilvC.
Alternative to steps 2-3: (S)-2-Acetolactate => (R)-2,3-Dihydroxy-3-methylbutanoate. (R)-2,3-Dihydroxy-3-methylbutanoate + NADP+ <=> (S)-2-Acetolactate + NADPH + H+ (R04439, EC 1.1.1.86). Catalysed by ketol-acid reductoisomerase: ilvC.
(4) (R)-2,3-Dihydroxy-3-methylbutanoate => 3-Methyl-2-oxobutanoic acid. (R)-2,3-Dihydroxy-3-methylbutanoate <=> 3-Methyl-2-oxobutanoic acid + H2O (R04441, EC 4.2.1.9). Catalysed by dihydroxy-acid dehydratase: ilvD (IDM48_10080).
(5) 3-Methyl-2-oxobutanoic acid => L-Valine. Reaction R01214.
(6) New starting compound: 2-Oxobutanoate => (S)-2-Aceto-2-hydroxybutanoate. Pyruvate + 2-Oxobutanoate <=> (S)-2-Aceto-2-hydroxybutanoate + CO2 (R08648, EC 2.2.1.6). Catalysed by acetolactate synthase I/III small subunit: ilvN.
(7) (S)-2-Aceto-2-hydroxybutanoate <=> (R)-3-Hydroxy-3-methyl-2-oxopentanoate (R05069, EC 1.1.1.86). Catalysed by ketol-acid reductoisomerase: ilvC.
(8) (R)-3-Hydroxy-3-methyl-2-oxopentanoate <=> (R)-2,3-Dihydroxy-3-methylpentanoate. (R)-2,3-Dihydroxy-3-methylpentanoate + NADP+ <=> (R)-3-Hydroxy-3-methyl-2-oxopentanoate + NADPH + H+ (R05068, EC 1.1.1.86). Catalysed by ketol-acid reductoisomerase: ilvC.
(9) (R)-2,3-Dihydroxy-3-methylpentanoate => (S)-3-Methyl-2-oxopentanoic acid. (R)-2,3-Dihydroxy-3-methylpentanoate <=> (S)-3-Methyl-2-oxopentanoic acid + H2O (R05070, EC 4.2.1.9). Catalysed by dihydroxy-acid dehydratase: ilvD.
(10) (S)-3-Methyl-2-oxopentanoic acid => L-Isoleucine. Reaction R02199.

## Leucine biosynthesis, 2-oxoisovalerate => 2-oxoisocaproate (module M00432, complete in this genome)
(1) 3-Methyl-2-oxobutanoic acid + Acetyl-CoA => alpha-Isopropylmalate. alpha-Isopropylmalate + CoA <=> Acetyl-CoA + 3-Methyl-2-oxobutanoic acid + H2O (R01213, EC 2.3.3.13). Catalysed by 2-isopropylmalate synthase: leuA (IDM48_06120).
(2) alpha-Isopropylmalate <=> (2R,3S)-3-Isopropylmalate. alpha-Isopropylmalate <=> 2-Isopropylmaleate + H2O (R03968, EC 4.2.1.33). Catalysed by 3-isopropylmalate/(R)-2-methylmalate dehydratase large subunit: leuC (IDM48_05120); 3-isopropylmalate/(R)-2-methylmalate dehydratase small subunit: leuD (IDM48_05125). Then: (2R,3S)-3-Isopropylmalate <=> 2-Isopropylmaleate + H2O (R04001, EC 4.2.1.33). Catalysed by 3-isopropylmalate/(R)-2-methylmalate dehydratase large subunit: leuC; 3-isopropylmalate/(R)-2-methylmalate dehydratase small subunit: leuD.
(3) (2R,3S)-3-Isopropylmalate => 4-Methyl-2-oxopentanoate. Reaction R04426 then R01652.

## Further reactions
L-Threonine => 2-Oxobutanoate. L-Threonine <=> 2-Oxobutanoate + Ammonia (R00996, EC 4.3.1.19). Catalysed by threonine dehydratase: IDM48_08955.
(R)-2-Methylmalate => 2-Methylmaleate. (R)-2-Methylmalate <=> 2-Methylmaleate + H2O (R03896, EC 4.2.1.35). Catalysed by 3-isopropylmalate/(R)-2-methylmalate dehydratase large subunit: leuC; 3-isopropylmalate/(R)-2-methylmalate dehydratase small subunit: leuD.
2-Methylmaleate => D-erythro-3-Methylmalate. 2-Methylmaleate + H2O <=> D-erythro-3-Methylmalate (R03898, EC 4.2.1.35). Catalysed by 3-isopropylmalate/(R)-2-methylmalate dehydratase large subunit: leuC; 3-isopropylmalate/(R)-2-methylmalate dehydratase small subunit: leuD.
3-Methyl-2-oxobutanoic acid <=> L-Valine. L-Valine + Pyruvate <=> 3-Methyl-2-oxobutanoic acid + L-Alanine (R01215, EC 2.6.1.66). Catalysed by alanine-synthesizing transaminase: IDM48_03525.

## Modules complete in this genome
Valine/isoleucine biosynthesis, pyruvate => valine / 2-oxobutanoate => isoleucine (M00019)
Isoleucine biosynthesis, threonine => 2-oxobutanoate => isoleucine (M00570)
Leucine biosynthesis, 2-oxoisovalerate => 2-oxoisocaproate (M00432)
